1,2-propanediol degradation in Klebsiella michiganensis KCTC 1686

Class: Polyol metabolism. Proteins placed by automatic annotation (unreviewed entries).

Member: propionate kinase (EC 2.7.2.15). Genes: pduW (KOX_01540, A0A0H3H116)
  propanoate + ATP = propanoyl phosphate + ADP [RHEA:23148]
Member: phosphate propanoyltransferase (EC 2.3.1.222). Genes: KOX_01490 (A0A0H3H109), KOX_09755 (A0A0H3H7R2)
  propanoyl-CoA + phosphate = propanoyl phosphate + CoA [RHEA:28046]
